One subsystem of EMBL GEMs Desulfotomaculum alcoholivorax DSM 16058, a genome-scale metabolic model of Desulfotomaculum alcoholivorax DSM 16058: 15 reactions and 9 genes.
The model file names no subsystems; reactions are grouped by the subsystem or pathway that their identifiers have in BiGG, VMH, KEGG or MetaCyc, so a group may be only a fragment of its pathway.

1. Murein D,D-endopeptidase (murein4px4px4p) (periplasm)
   H2O + Three disacharide linked murein units (tetrapeptide crosslinked tetrapeptide (A2pm->D-ala) & tetrapeptide corsslinked tetrapeptide (A2pm->D-ala)) (middle of chain) → Three disacharide linked murein units (tetrapeptide crosslinked tetrapeptide (A2pm->D-ala), one uncrosslinked tetrapaptide) (middle of chain)  (periplasm)

2. Murein lytic transglycosylase (murein4px4p4p) (periplasm)
   Three disacharide linked murein units (tetrapeptide crosslinked tetrapeptide (A2pm->D-ala), one uncrosslinked tetrapaptide) (middle of chain) → N-Acetyl-D-glucosamine(anhydrous)N-Acetylmuramyl-tetrapeptide + Two disacharide linked murein units, tetrapeptide corsslinked tetrapeptide (A2pm->D-ala) (middle of chain)  (periplasm)
   Genes: WP_027364596.1 or WP_027365517.1

3. N-Acetyl-D-glucosamine(anhydrous)N-Acetylmuramyl-tetrapeptide amidase (periplasm)
   N-Acetyl-D-glucosamine(anhydrous)N-Acetylmuramyl-tetrapeptide + H2O → L-alanine-D-glutamate-meso-2,6-diaminoheptanedioate-D-alanine + N-Acetyl-D-glucosamine(anhydrous)N-Acetylmuramic acid  (periplasm)
   Genes: WP_027364035.1 or WP_027364137.1

4. N-Acetyl-D-glucosamine(anhydrous)N-Acetylmuramyl-tetrapeptide L,D-carboxypeptidase (periplasmic)
   N-Acetyl-D-glucosamine(anhydrous)N-Acetylmuramyl-tetrapeptide + H2O → D-Alanine + N-Acetyl-D-glucosamine(anhydrous)N-Acetylmuramyl-tripeptide  (periplasm)

5. N-Acetyl-D-glucosamine(anhydrous)N-Acetylmuramyl-tripeptide amidase (periplasm)
   N-Acetyl-D-glucosamine(anhydrous)N-Acetylmuramyl-tripeptide + H2O → L-alanine-D-glutamate-meso-2,6-diaminoheptanedioate + N-Acetyl-D-glucosamine(anhydrous)N-Acetylmuramic acid  (periplasm)
   Genes: WP_027364035.1 or WP_027364137.1

6. Tripeptide (LalaDgluMdap) transport via ABC system (periplasm)
   ATP [cytosol] + H2O [cytosol] + L-alanine-D-glutamate-meso-2,6-diaminoheptanedioate [periplasm] → L-alanine-D-glutamate-meso-2,6-diaminoheptanedioate [cytosol] + ADP [cytosol] + H+ [cytosol] + Phosphate [cytosol]

7. L-alanyl-gamma-D-glutamyl-meso-diaminopimelate hydrolase
   L-alanine-D-glutamate-meso-2,6-diaminoheptanedioate + H2O → Meso-2,6-Diaminoheptanedioate + L-alanine-D-glutamate  (cytosol)

8. L-alanyl-gamma-glutamate epimerase, EC 5.1.1.20
   L-alanine-D-glutamate ⇌ L-alanine-L-glutamate  (cytosol)

9. L-alanyl-gamma-L-glutamate peptidase, EC 3.4.13.18
   L-alanine-L-glutamate + H2O → L-Alanine + L-Glutamate  (cytosol)
   Genes: WP_027363428.1

10. Murein D,D-endopeptidase (murein4px4p) (periplasm)
   H2O + Two disacharide linked murein units, tetrapeptide corsslinked tetrapeptide (A2pm->D-ala) (middle of chain) → Two linked disacharide tetrapeptide murein units (uncrosslinked, middle of chain)  (periplasm)

11. Murein lytic transglycosylase (murein4p4p) (periplasm)
   Two linked disacharide tetrapeptide murein units (uncrosslinked, middle of chain) → 2 N-Acetyl-D-glucosamine(anhydrous)N-Acetylmuramyl-tetrapeptide  (periplasm)
   Genes: WP_027364596.1 or WP_027365517.1

12. Murein L,D-endopeptidase (murein3px3p) (periplasm)
   H2O + Two disacharide linked murein units, tripeptide crosslinked tripeptide (A2pm->A2pm) (middle of chain) → Two linked disacharide tripeptide murein units (uncrosslinked, middle of chain)  (periplasm)
   Genes: WP_034629360.1 or WP_051273393.1 or WP_051273582.1 or WP_081410913.1

13. Murein lytic transglycosylase (murein3p3p) (periplasm)
   Two linked disacharide tripeptide murein units (uncrosslinked, middle of chain) → 2 N-Acetyl-D-glucosamine(anhydrous)N-Acetylmuramyl-tripeptide  (periplasm)
   Genes: WP_027364596.1 or WP_027365517.1

14. Murein L,D-endopeptidase (murein5px3p) (periplasm)
   H2O + Two disacharide linked murein units, pentapeptide corsslinked tripeptide (A2pm->A2pm) (middle of chain) → Two linked disacharide pentapeptide and tripeptide murein units (uncrosslinked, middle of chain)  (periplasm)
   Genes: WP_034629360.1 or WP_051273393.1 or WP_051273582.1 or WP_081410913.1

15. Murein lytic transglycosylase (murein4p3p) (periplasm)
   Two linked disacharide tetrapeptide and tripeptide murein units (uncrosslinked, middle of chain) → N-Acetyl-D-glucosamine(anhydrous)N-Acetylmuramyl-tripeptide + N-Acetyl-D-glucosamine(anhydrous)N-Acetylmuramyl-tetrapeptide  (periplasm)
   Genes: WP_027364596.1 or WP_027365517.1

Subsystem: Murein Recycling